Lipoprotein biosynthesis (N-acyl transfer) in Cephaloticoccus primus

Class: Protein modification. Proteins placed by automatic annotation (unreviewed entries).

Member: apolipoprotein N-acyltransferase (EC 2.3.1.269). Genes: lnt (AXK11_02265, A0A139SSI1)
  N-terminal S-1,2-diacyl-sn-glyceryl-L-cysteinyl-[lipoprotein] + a glycerophospholipid = N-acyl-S-1,2-diacyl-sn-glyceryl-L-cysteinyl-[lipoprotein] + a 2-acyl-sn-glycero-3-phospholipid + H(+) [RHEA:48228]
